Organism: Xenorhabdus nematophila ATCC 19061. Proteins placed by automatic annotation (unreviewed entries).

Sub-pathway: glycine from L-threonine
Step 1 of 2: L-threonine 3-dehydrogenase (EC 1.1.1.103). Genes: tdh (XNC1_0148, D3VGV1)
  L-threonine + NAD(+) = (2S)-2-amino-3-oxobutanoate + NADH + H(+) [RHEA:13161]
Step 2 of 2: glycine C-acetyltransferase (EC 2.3.1.29). Genes: kbl (XNC1_0149, D3VGV2)
  glycine + acetyl-CoA = (2S)-2-amino-3-oxobutanoate + CoA [RHEA:20736]

Pathway: L-threonine degradation via oxydo-reductase pathway (amino-acid degradation) in Xenorhabdus nematophila ATCC 19061.
